One subsystem of Gut microbiome atlas model msp_0841, a genome-scale metabolic model of unclassified Oscillibacter (metagenomic species pangenome msp_0841): 8 reactions.
The model file names no subsystems; reactions are grouped by the subsystem or pathway that their identifiers have in BiGG, VMH, KEGG or MetaCyc, so a group may be only a fragment of its pathway.

reaction | equation | compartment | EC | gene rule | PMID
2-Acetolactate pyruvate-lyase (carboxylating) | 2 Pyruvate + H+ -> CO2 + ALCTT | cytosol | 2.2.1.6, 4.1.3.18 | - | -
ATP:pantothenate 4'-phosphotransferase | ATP + Pantetheine -> ADP + Phosphopantetheine | cytosol | 2.7.1.33, 2.7.1.34 | - | -
ATP:pantetheine-4'-phosphate adenylyltransferase | ATP + Phosphopantetheine <-> PPi + Dephospho-CoA | cytosol | 2.7.7.3 | - | -
ATP:dephospho-CoA 3'-phosphotransferase | ATP + Dephospho-CoA -> ADP + CoA | cytosol | 2.7.1.24 | - | -
ATP:pantothenate 4'-phosphotransferase | ATP + N-Pantothenoylcysteine <-> ADP + (R)-4'-Phosphopantothenoyl-L-cysteine | cytosol | 2.7.1.33 | - | -
N-[(R)-4'-Phosphopantothenoyl]-L-cysteine carboxy-lyase | H+ + (R)-4'-Phosphopantothenoyl-L-cysteine -> CO2 + Phosphopantetheine | cytosol | 4.1.1.36 | - | -
CoA:apo-[acyl-carrier-protein] pantetheinephosphotransferase | CoA + apo-ACP -> Adenosine 3-5-bisphosphate + ACP | cytosol | 2.7.8.7 | - | -
ATP:pantothenate 4'-phosphotransferase | ATP + PAN -> ADP + 4-phosphopantothenate | cytosol | 2.7.1.33 | - | -

Subsystem: Pantothenate and CoA biosynthesis